MapMan bin: Carbohydrate metabolism > starch metabolism > degradation
Species: Tarenaya hassleriana
Database: MapMan bin assignment (PLAZA 5.0)
Identifier: 3.2.3
Parent bin: Carbohydrate metabolism > starch metabolism
Child terms with annotated genes: Carbohydrate metabolism > starch metabolism > degradation > phosphorylation (5); Carbohydrate metabolism > starch metabolism > degradation > dephosphorylation (3); Carbohydrate metabolism > starch metabolism > degradation > hydrolysis and phosphorolysis (13); Carbohydrate metabolism > starch metabolism > degradation > sugar translocation (3); Carbohydrate metabolism > starch metabolism > degradation > maltose metabolism (2)

Carbohydrate metabolism > starch metabolism > degradation > phosphorylation (5):
- THA.LOC104799855
- THA.LOC104813167
- THA.LOC104818773
- THA.LOC104822294
- THA.LOC104823655

Carbohydrate metabolism > starch metabolism > degradation > dephosphorylation (3):
- THA.LOC104802452
- THA.LOC104816517
- THA.LOC104821071

Carbohydrate metabolism > starch metabolism > degradation > hydrolysis and phosphorolysis (13):
THA.LOC104800979, THA.LOC104801853, THA.LOC104805507, THA.LOC104807939, THA.LOC104811661, THA.LOC104813768, THA.LOC104814103, THA.LOC104816441, THA.LOC104816575, THA.LOC104818477, THA.LOC104821625, THA.LOC104822100, THA.LOC104827120

Carbohydrate metabolism > starch metabolism > degradation > sugar translocation (3):
- THA.LOC104820830
- THA.LOC104802905
- THA.LOC104820942

Carbohydrate metabolism > starch metabolism > degradation > maltose metabolism (2):
THA.LOC104799406, THA.LOC104803226
